One subsystem of AGORA2 Bacillus pseudomycoides Rock1 4, a genome-scale metabolic model of Bacillus pseudomycoides Rock1 4, version 2.01: 15 reactions and 22 genes.

1. Acetyl Coenzyme A C-Acetyltransferase, EC 2.3.1.9
   2 Acetyl-CoA <=> Acetoacetyl-CoA + CoA  (cytosol)
   Genes: Bacillus_pseudomycoides_Rock1_4__.RAST.CDS.4727 or (Bacillus_pseudomycoides_Rock1_4__.RAST.CDS.2914 or Bacillus_pseudomycoides_Rock1_4__.RAST.CDS.4386 or Bacillus_pseudomycoides_Rock1_4__.RAST.CDS.4140 or Bacillus_pseudomycoides_Rock1_4__.RAST.CDS.3340) or (Bacillus_pseudomycoides_Rock1_4__.RAST.CDS.4140 or Bacillus_pseudomycoides_Rock1_4__.RAST.CDS.4386 or Bacillus_pseudomycoides_Rock1_4__.RAST.CDS.2914 or Bacillus_pseudomycoides_Rock1_4__.RAST.CDS.3340)

2. anthranilate synthase, EC 4.1.3.27
   chorismate + L-glutamine => anthranilate + L-glutamate + H+ + Pyruvate  (cytosol)
   Genes: 526998.3.5532_1.peg or 526998.3.5533_2.peg or 526998.3.5534_2.peg

3. anthranilate phosphoribosyltransferase, EC 2.4.2.18
   anthranilate + 5-Phospho-alpha-D-ribose 1-diphosphate => Diphosphate + N-(5-Phospho-D-ribosyl)anthranilate  (cytosol)
   Genes: 526998.3.5535_5.peg

4. phosphoribosylanthranilate isomerase, EC 5.3.1.24
   N-(5-Phospho-D-ribosyl)anthranilate <=> 1-(2-Carboxyphenylamino)-1-deoxy-D-ribulose 5-phosphate  (cytosol)
   Genes: 526998.3.5537_6.peg

5. indole-3-glycerol-phosphate synthase, EC 4.1.1.48
   1-(2-Carboxyphenylamino)-1-deoxy-D-ribulose 5-phosphate + H+ => C-(3-Indolyl)-glycerol 3-phosphate + CO2 + H2O  (cytosol)
   Genes: 526998.3.5536_9.peg

6. tryptophan synthase (indoleglycerol phosphate), EC 4.2.1.20
   C-(3-Indolyl)-glycerol 3-phosphate + L-serine => Glyceraldehyde 3-phosphate + H2O + L-tryptophan  (cytosol)
   Genes: 526998.3.5538_11.peg or 526998.3.5539_10.peg

7. (1S,2R)-1-C-(indol-3-yl)glycerol 3-phosphate, EC 4.2.1.20
   C-(3-Indolyl)-glycerol 3-phosphate <=> Glyceraldehyde 3-phosphate + Indole  (cytosol)
   Genes: Bacillus_pseudomycoides_Rock1_4__.RAST.CDS.1100 and Bacillus_pseudomycoides_Rock1_4__.RAST.CDS.1101

8. tryptophan synthase (indole), EC 4.2.1.122, 4.2.1.20
   Indole + L-serine => H2O + L-tryptophan  (cytosol)
   Genes: Bacillus_pseudomycoides_Rock1_4__.RAST.CDS.1100 and Bacillus_pseudomycoides_Rock1_4__.RAST.CDS.1101

9. Tryptophan 2-monooxygenase, EC 1.13.12.3
   O2 + L-tryptophan => CO2 + H2O + Indole-3-acetamide  (cytosol)
   Genes: Bacillus_pseudomycoides_Rock1_4__.RAST.CDS.1809

10. L-Tryptophan:Oxygen 2, 3-Oxidoreductase (Decyclizing), EC 1.13.11.11, 1.13.11.52
   O2 + L-tryptophan => N-formyl-L-kynurenine  (cytosol)
   Genes: Bacillus_pseudomycoides_Rock1_4__.RAST.CDS.6103

11. N-Formyl-L-Kynurenine Amidohydrolase, EC 3.5.1.9
   N-formyl-L-kynurenine + H2O => L-kynurenine + Formate + H+  (cytosol)
   Genes: Bacillus_pseudomycoides_Rock1_4__.RAST.CDS.6104

12. anthranilate synthase 2, EC 4.1.3.27
   chorismate + Ammonium => anthranilate + H2O + H+ + Pyruvate  (cytosol)
   Genes: Bacillus_pseudomycoides_Rock1_4__.RAST.CDS.1096 and Bacillus_pseudomycoides_Rock1_4__.RAST.CDS.1095

13. 3-Hydroxy-L-Kynurenine Hydrolase, EC 3.7.1.3
   H2O + 3-hydroxy-L-kynurenine => 3-hydroxyanthranilate + L-alanine  (cytosol)
   Genes: Bacillus_pseudomycoides_Rock1_4__.RAST.CDS.6105

14. 3-Hydroxyanthranilate 3, 4-Dioxygenase, EC 1.13.11.6
   3-hydroxyanthranilate + O2 => cis,cis-2-amino-3-(3-oxoprop-1-enyl)but-2-enedioate + H+  (cytosol)
   Genes: Bacillus_pseudomycoides_Rock1_4__.RAST.CDS.1864

15. Quinolinate Synthase (Eukaryotic)
   cis,cis-2-amino-3-(3-oxoprop-1-enyl)but-2-enedioate => H2O + H+ + quinolinate(2-)  (cytosol)
   Genes: Bacillus_pseudomycoides_Rock1_4__.RAST.CDS.1864

Genes: Bacillus_pseudomycoides_Rock1_4__.RAST.CDS.1864, Bacillus_pseudomycoides_Rock1_4__.RAST.CDS.4727, Bacillus_pseudomycoides_Rock1_4__.RAST.CDS.2914, Bacillus_pseudomycoides_Rock1_4__.RAST.CDS.4386, Bacillus_pseudomycoides_Rock1_4__.RAST.CDS.4140, Bacillus_pseudomycoides_Rock1_4__.RAST.CDS.3340, 526998.3.5535_5.peg, 526998.3.5532_1.peg, 526998.3.5533_2.peg, 526998.3.5534_2.peg, Bacillus_pseudomycoides_Rock1_4__.RAST.CDS.1096, Bacillus_pseudomycoides_Rock1_4__.RAST.CDS.1095, Bacillus_pseudomycoides_Rock1_4__.RAST.CDS.6104, Bacillus_pseudomycoides_Rock1_4__.RAST.CDS.6105, 526998.3.5536_9.peg, Bacillus_pseudomycoides_Rock1_4__.RAST.CDS.1809, 526998.3.5537_6.peg, Bacillus_pseudomycoides_Rock1_4__.RAST.CDS.6103, 526998.3.5538_11.peg, 526998.3.5539_10.peg, Bacillus_pseudomycoides_Rock1_4__.RAST.CDS.1100, Bacillus_pseudomycoides_Rock1_4__.RAST.CDS.1101

Subsystem: Tryptophan metabolism